Organism: Carica papaya. PlantSEED functional roles with their genes and reactions; genes were assigned by protein similarity to curated Arabidopsis enzymes.

Acetyl-CoA acetyltransferase (EC 2.3.1.9)
  genes: evm.model.supercontig_8.178, evm.model.supercontig_59.98, evm.model.supercontig_27.223, evm.model.supercontig_211.35
  2 Acetyl-CoA <=> CoA + Acetoacetyl-CoA
Hydroxymethylglutaryl-CoA synthase (EC 2.3.3.10)
  genes: evm.model.supercontig_29.22
  H2O + Acetyl-CoA + Acetoacetyl-CoA => CoA + H+ + HMG-CoA
Hydroxymethylglutaryl-CoA reductase (EC 1.1.1.34)
  genes: evm.model.supercontig_6.348, evm.model.supercontig_26.7, evm.model.supercontig_232.9
  2 NADP + CoA + Mevalonic acid <=> 2 NADPH + 2 H+ + HMG-CoA
Mevalonate kinase (EC 2.7.1.36)
  genes: evm.model.supercontig_48.35
  ATP + Mevalonic acid <=> ADP + H+ + 5-phosphomevalonate
Phosphomevalonate kinase (EC 2.7.4.2)
  genes: evm.model.supercontig_16.4
  ATP + H+ + 5-phosphomevalonate <=> ADP + 5-diphosphomevalonate
Diphosphomevalonate decarboxylase (EC 4.1.1.33)
  genes: evm.model.supercontig_183.13
  ATP + 5-diphosphomevalonate => ADP + Phosphate + CO2 + H+ + Isopentenyldiphosphate
Isopentenyl-diphosphate delta-isomerase (EC 5.3.3.2)
  genes: evm.model.supercontig_1105.3
  Isopentenyldiphosphate <=> DMAPP

PlantSEED subsystem: Isoprenoid biosynthesis, mevalonate branch.
Class: Cofactors
MetaCyc pathways covered: mevalonate pathway I